Organism: Mus musculus (translated from human by orthology)

Regulation collected from pathway and interaction resources:
Signalling regulators without a cited paper, each acts on [this gene product]: Akt1 [iPTMnet]
Jun (Transcription factor Jun) induces transcription of [this gene product] [ExTRI, TRRUST, DoRothEA confidence D; PMID 20482821, 21384344]
E2f4 (Transcription factor E2F4) regulates transcription of [this gene product] [HTRIdb; PMID 17531812]
Phosphorylation at Ser105 by Akt1 [PhosphoSite]
Binding partners, no direction known: Blzf1 [HuRI, IntAct; PMID 25416956, 32296183]; Cep70 [HuRI, IntAct; PMID 25416956, 32296183]; Gsk3b [BioGRID, HINT; PMID 16498402]; Krt31 [HuRI, IntAct; PMID 25416956, 32296183]; Krt33a [HuRI, IntAct; PMID 25416956, 32296183]; Krt33b [HuRI, IntAct; PMID 25416956, 32296183]; Krt34 [HuRI, IntAct; PMID 25416956, 32296183]; Krtap10-10 [HuRI, IntAct; PMID 25416956, 32296183]; Krtap10-20 [HuRI, IntAct; PMID 25416956, 32296183]; Krtap10-21 [HuRI, IntAct; PMID 25416956, 32296183]; Krtap10-22 [HuRI, IntAct; PMID 25416956, 32296183]; Krtap10-23 [HuRI, IntAct; PMID 25416956, 32296183]; Krtap10-24 [HuRI, IntAct; PMID 25416956, 32296183]; Krtap10-25 [HuRI, IntAct; PMID 25416956, 32296183]; Krtap10-26 [HuRI, IntAct; PMID 25416956, 32296183]; Krtap10-27 [HuRI, IntAct; PMID 25416956, 32296183]; Krtap10-28 [HuRI, IntAct; PMID 25416956, 32296183]; Krtap10-29 [HuRI, IntAct; PMID 25416956, 32296183]; Krtap10-30 [HuRI, IntAct; PMID 25416956, 32296183]; Krtap10-31 [HuRI, IntAct; PMID 25416956, 32296183]; Krtap10-32 [HuRI, IntAct; PMID 25416956, 32296183]; Krtap10-33 [HuRI, IntAct; PMID 25416956, 32296183]; Krtap10-34 [HuRI, IntAct; PMID 25416956, 32296183]; Krtap10-4 [HuRI, IntAct; PMID 25416956, 32296183]; Krtap4-2 [HPRD, SPIKE; PMID 16189514, 16713569]; Krtap4-24 [HPRD, SPIKE; PMID 16189514, 16713569]; Krtap4-25 [HPRD, SPIKE; PMID 16189514, 16713569]; Krtap4-7 [HPRD, SPIKE; PMID 16189514, 16713569]; Mdfi [HuRI, IntAct; PMID 25416956, 32296183]; Mkrn3 [HuRI, IntAct; PMID 25416956, 32296183]
Binding partners, no direction known: Omp [HINT, HPRD; PMID 12054873, 12911636]; Traf2 [HuRI, IntAct; PMID 25416956, 32296183]

Target: Bex1
Identifier: Q9R224
Protein name: Protein BEX1